# Styrene degradation - Helcobacillus massiliensis
KEGG pathway hmm00643
Organism: Helcobacillus massiliensis (Prokaryotes > Bacteria > Actinomycetota > Helcobacillus)
Genes are placed on KEGG's reference pathway by orthology. The organism may not use every step.
Only part of this genome's gene assignments is listed here.
Class: Metabolism > Xenobiotics biodegradation and metabolism

Reactions
- Acrylamide => Acrylic acid. Acrylic acid + Ammonia <=> Acrylamide + H2O (R05551, EC 3.5.1.4). Catalysed by amidase: R3I40_05270.
- 2-Phenylacetamide => Phenylacetic acid. 2-Phenylacetamide + H2O <=> Phenylacetic acid + Ammonia (R02540, EC 3.5.1.4). Catalysed by amidase: R3I40_05270.
